Organism: Oropetium thomaeum
Source: MapMan bin assignment (PLAZA 5.0)

Genes assigned to this bin (2):
- Ot_Chr2_g05908
- Ot_Chr9_gn39290

MapMan bin: Cell wall organisation > cutin and suberin > cuticular lipid formation > omega-hydroxy fatty acyl dehydrogenase
Identifier: 21.9.1.4
Parent bin: Cell wall organisation > cutin and suberin > cuticular lipid formation
